Organism: Saccharomonospora glauca K62. Proteins placed by automatic annotation (unreviewed entries).

Other members. Genes: SacglDRAFT_01627 (I1D0R8)

Pathway: vancomycin biosynthesis (antibiotic biosynthesis) in Saccharomonospora glauca K62.
